MapMan bin: Secondary metabolism > terpenoids > methylerythritol phosphate (MEP) pathway > 2-C-methyl-D-erythritol 2,4-cyclodiphosphate synthase
Species: Brassica oleracea
Database: MapMan bin assignment (PLAZA 5.0)
Identifier: 9.1.2.6
Parent bin: Secondary metabolism > terpenoids > methylerythritol phosphate (MEP) pathway

Genes assigned to this bin (2):
- BolC9t54730H
- BolC9t54591H
